AGORA2 Raoultella ornithinolytica 10 5246: Tetrahydrobiopterin metabolism
Organism: Raoultella ornithinolytica 10 5246
3 reactions and 2 genes.

- 6,7-dihydrobiopterin + H+ + NADH → NAD+ + 5,6,7,8-tetrahydrobiopterin in the cytosol. 6, 7-Dihydropteridine Reductase (EC 1.5.1.34), encoded by HMPREF9690_RS20210. MetaNetX MNXR97436.
- GTP + H2O → 7,8-dihydroneopterin 3-triphosphate(4-) + Formate + H+ in the cytosol. GTP Cyclohydrolase I (EC 3.5.4.16), encoded by 883121.3.3332_1.peg. Rhea 17476; KEGG R00424; MetaNetX MNXR100453.
- 6,7-dihydrobiopterin + H+ + NADPH → NADP+ + 5,6,7,8-tetrahydrobiopterin in the cytosol. NADPH:6, 7-Dihydropteridine Oxidoreductase Ec:1.5.1.34, encoded by HMPREF9690_RS20210. MetaNetX MNXR105334.